Organism: Physcomitrium patens
Source: MapMan bin assignment (MapMan store resource 542)

Genes assigned to this bin (2):
- pp3c13_8430v3.1
- pp3c3_3400v3.1

MapMan bin: Cell wall organisation > hemicellulose > xylan > biosynthesis > xylosyltransferase activities > xylosyltransferase (IRX9)
Identifier: 21.2.2.1.3.1
Parent bin: Cell wall organisation > hemicellulose > xylan > biosynthesis > xylosyltransferase activities
